Organism: Rubrivivax rivuli. Proteins placed by automatic annotation (unreviewed entries).

Sub-pathway: phosphatidylethanolamine from CDP-diacylglycerol
Step 2 of 2: phosphatidylserine decarboxylase (EC 4.1.1.65). Genes: psd (EOE66_16210, A0A437RD58)
  a 1,2-diacyl-sn-glycero-3-phospho-L-serine + H(+) = a 1,2-diacyl-sn-glycero-3-phosphoethanolamine + CO2 [RHEA:20828]

Not placed at a step:
Other members. Genes: psd (EOE66_09480, A0A437RH72)

Pathway: phosphatidylethanolamine biosynthesis (phospholipid metabolism) in Rubrivivax rivuli.
